Arginine and proline metabolism - Acidiferrobacter thiooxydans
KEGG pathway aty00330
Organism: Acidiferrobacter thiooxydans (Prokaryotes > Bacteria > other Gammaproteobacteria > Acidiferrobacter)
Projected from a reference pathway through KEGG orthologs, so not all of it need apply to this organism.
Only part of this genome's gene assignments is listed here.
Class: Metabolism > Amino acid metabolism

## Proline biosynthesis, glutamate => proline (module M00015, complete in this genome)
Step 1: L-Glutamate => L-Glutamyl 5-phosphate. ATP + L-Glutamate <=> ADP + L-Glutamyl 5-phosphate (R00239, EC 2.7.2.11). Catalysed by glutamate 5-kinase: proB (A9R16_011325).
Step 2: L-Glutamyl 5-phosphate => L-Glutamate 5-semialdehyde. L-Glutamate 5-semialdehyde + Orthophosphate + NADP+ <=> L-Glutamyl 5-phosphate + NADPH + H+ (R03313, EC 1.2.1.41). Catalysed by glutamate-5-semialdehyde dehydrogenase: A9R16_013445.
Step 3: L-Glutamate 5-semialdehyde <=> (S)-1-Pyrroline-5-carboxylate. L-Glutamate 5-semialdehyde <=> (S)-1-Pyrroline-5-carboxylate + H2O (R03314). Non-enzymatic.
Step 4: (S)-1-Pyrroline-5-carboxylate <=> L-Proline. L-Proline + NADP+ <=> (S)-1-Pyrroline-5-carboxylate + NADPH + H+ (R01251, EC 1.5.1.2). Catalysed by pyrroline-5-carboxylate reductase: proC (A9R16_013490).

## Polyamine biosynthesis, arginine => agmatine => putrescine => spermidine (module M00133, partly present)
Step 1: L-Arginine => Agmatine. L-Arginine <=> Agmatine + CO2 (R00566, EC 4.1.1.19). Catalysed by arginine decarboxylase: A9R16_014745.
Step 2: Agmatine => Putrescine. Reaction R01157.
Step 3: New starting compound: S-Adenosyl-L-methionine => S-Adenosylmethioninamine. S-Adenosyl-L-methionine + H+ <=> S-Adenosylmethioninamine + CO2 (R00178, EC 4.1.1.50). Catalysed by S-adenosylmethionine decarboxylase: speD (A9R16_014740).
Step 4: S-Adenosylmethioninamine + Putrescine => Spermidine. S-Adenosylmethioninamine + Putrescine <=> 5'-Methylthioadenosine + Spermidine (R01920, EC 2.5.1.16). Catalysed by spermidine synthase: speE (A9R16_014750).

## Further reactions
* (S)-1-Pyrroline-5-carboxylate <=> L-Proline. L-Proline + NAD+ <=> (S)-1-Pyrroline-5-carboxylate + NADH + H+ (R01248, EC 1.5.1.2). Catalysed by pyrroline-5-carboxylate reductase: proC.
* N-Carbamoylputrescine => Putrescine. N-Carbamoylputrescine + H2O <=> Putrescine + CO2 + Ammonia (R01152, EC 3.5.1.53). Catalysed by N-carbamoylputrescine amidase: A9R16_009665.
* L-1-Pyrroline-3-hydroxy-5-carboxylate => Hydroxyproline. Hydroxyproline + NAD+ <=> L-1-Pyrroline-3-hydroxy-5-carboxylate + NADH + H+ (R03291, EC 1.5.1.2). Catalysed by pyrroline-5-carboxylate reductase: proC.
* L-1-Pyrroline-3-hydroxy-5-carboxylate => Hydroxyproline. Hydroxyproline + NADP+ <=> L-1-Pyrroline-3-hydroxy-5-carboxylate + NADPH + H+ (R03293, EC 1.5.1.2). Catalysed by pyrroline-5-carboxylate reductase: proC.
* L-erythro-4-Hydroxyglutamate => (4R)-4-Hydroxy-2-oxoglutarate. L-erythro-4-Hydroxyglutamate + 2-Oxoglutarate <=> (4R)-4-Hydroxy-2-oxoglutarate + L-Glutamate (R05052, EC 2.6.1.1). Catalysed by aspartate aminotransferase: A9R16_010865.
* L-erythro-4-Hydroxyglutamate => (4R)-4-Hydroxy-2-oxoglutarate. D-Aspartate + (4R)-4-Hydroxy-2-oxoglutarate <=> Oxaloacetate + L-erythro-4-Hydroxyglutamate (R05053, EC 2.6.1.21). Catalysed by D-alanine transaminase: A9R16_001220.
* Peptide => L-Proline. Peptide + H2O <=> L-Proline + Peptide (R00135, EC 3.4.11.5). Catalysed by proline iminopeptidase: pip (A9R16_000615).

## Modules complete in this genome
* Proline biosynthesis, glutamate => proline (M00015)
